L-tryptophan biosynthesis in Cryobacterium arcticum

Class: Amino-acid biosynthesis. Proteins placed by automatic annotation (unreviewed entries).

Sub-pathway: L-tryptophan from chorismate
Step 1 of 5: anthranilate synthase (EC 4.1.3.27). Genes: trpE (PA27867_1833, A0A1B1BJR6), trpE (CTB96_13355, A0A317ZSF7)
  chorismate + L-glutamine = anthranilate + pyruvate + L-glutamate + H(+) [RHEA:21732]
Step 2 of 5: anthranilate phosphoribosyltransferase (EC 2.4.2.18). Genes: trpD (PA27867_1725, A0A1B1BJG3), trpD (CTB96_12760, A0A317ZM54)
  N-(5-phospho-beta-D-ribosyl)anthranilate + diphosphate = 5-phospho-alpha-D-ribose 1-diphosphate + anthranilate [RHEA:11768]
Step 4 of 5: indole-3-glycerol-phosphate synthase (EC 4.1.1.48). Genes: PA27867_1830 (A0A1B1BK17), trpC (CTB96_13340, A0A317ZMC3)
  1-(2-carboxyphenylamino)-1-deoxy-D-ribulose 5-phosphate + H(+) = (1S,2R)-1-C-(indol-3-yl)glycerol 3-phosphate + CO2 + H2O [RHEA:23476]
Step 5 of 5: tryptophan synthase (EC 4.2.1.20). Genes: trpB (PA27867_1829, A0A1B1BJM7), trpA (PA27867_1828, A0A1B1BJT9), trpB (CTB96_13335, A0A317ZMK1), trpA (CTB96_13330, A0A317ZSX4)
  (1S,2R)-1-C-(indol-3-yl)glycerol 3-phosphate + L-serine = D-glyceraldehyde 3-phosphate + L-tryptophan + H2O [RHEA:10532]
